L-histidine biosynthesis in Rhodococcus spelaei

Class: Amino-acid biosynthesis. Proteins placed by automatic annotation (unreviewed entries).

Sub-pathway: L-histidine from 5-phospho-alpha-D-ribose 1-diphosphate
Step 1 of 9: ATP phosphoribosyltransferase (EC 2.4.2.17). Genes: hisG (FK531_15045, A0A541B7V0)
  1-(5-phospho-beta-D-ribosyl)-ATP + diphosphate = 5-phospho-alpha-D-ribose 1-diphosphate + ATP [RHEA:18473]
Step 2 of 9: phosphoribosyl-ATP diphosphatase (EC 3.6.1.31). Genes: hisE (FK531_15050, A0A541B7X9)
  1-(5-phospho-beta-D-ribosyl)-ATP + H2O = 1-(5-phospho-beta-D-ribosyl)-5'-AMP + diphosphate + H(+) [RHEA:22828]
Step 3 of 9: phosphoribosyl-AMP cyclohydrolase (EC 3.5.4.19); phosphoribosyl-ATP diphosphatase (EC 3.6.1.31). Genes: hisI (FK531_21330, A0A541AZB9)
  1-(5-phospho-beta-D-ribosyl)-5'-AMP + H2O = 1-(5-phospho-beta-D-ribosyl)-5-[(5-phospho-beta-D-ribosylamino)methylideneamino]imidazole-4-carboxamide [RHEA:20049]
  1-(5-phospho-beta-D-ribosyl)-ATP + H2O = 1-(5-phospho-beta-D-ribosyl)-5'-AMP + diphosphate + H(+) [RHEA:22828]
Step 4 of 9: 1-(5-phosphoribosyl)-5-[(5-phosphoribosylamino)methylideneamino]imidazole-4-carboxamide isomerase (EC 5.3.1.16). Genes: priA (FK531_21315, A0A541AZC7)
  1-(5-phospho-beta-D-ribosyl)-5-[(5-phospho-beta-D-ribosylamino)methylideneamino]imidazole-4-carboxamide = 5-[(5-phospho-1-deoxy-D-ribulos-1-ylimino)methylamino]-1-(5-phospho-beta-D-ribosyl)imidazole-4-carboxamide [RHEA:15469]
Step 5 of 9: imidazole glycerol-phosphate synthase (EC 4.3.2.10). Genes: hisF (FK531_21325, A0A541AZB8)
  5-[(5-phospho-1-deoxy-D-ribulos-1-ylimino)methylamino]-1-(5-phospho-beta-D-ribosyl)imidazole-4-carboxamide + L-glutamine = D-erythro-1-(imidazol-4-yl)glycerol 3-phosphate + 5-amino-1-(5-phospho-beta-D-ribosyl)imidazole-4-carboxamide + L-glutamate + H(+) [RHEA:24793]
Step 5 of 9: imidazole glycerol-phosphate synthase (EC 4.3.2.10); glutaminase (EC 3.5.1.2). Genes: hisH (FK531_21305, A0A541AZC0)
  5-[(5-phospho-1-deoxy-D-ribulos-1-ylimino)methylamino]-1-(5-phospho-beta-D-ribosyl)imidazole-4-carboxamide + L-glutamine = D-erythro-1-(imidazol-4-yl)glycerol 3-phosphate + 5-amino-1-(5-phospho-beta-D-ribosyl)imidazole-4-carboxamide + L-glutamate + H(+) [RHEA:24793]
  L-glutamine + H2O = L-glutamate + NH4(+) [RHEA:15889]
Step 6 of 9: imidazoleglycerol-phosphate dehydratase (EC 4.2.1.19). Genes: hisB (FK531_21295, A0A541AZC4)
  D-erythro-1-(imidazol-4-yl)glycerol 3-phosphate = 3-(imidazol-4-yl)-2-oxopropyl phosphate + H2O [RHEA:11040]
Step 7 of 9: histidinol-phosphate transaminase (EC 2.6.1.9). Genes: hisC (FK531_21290, A0A541AZD4)
  L-histidinol phosphate + 2-oxoglutarate = 3-(imidazol-4-yl)-2-oxopropyl phosphate + L-glutamate [RHEA:23744]
Step 8 of 9: histidinol-phosphatase (EC 3.1.3.15). Genes: hisN (FK531_06825, A0A541BLN7)
  L-histidinol phosphate + H2O = L-histidinol + phosphate [RHEA:14465]
Step 9 of 9: histidinol dehydrogenase (EC 1.1.1.23). Genes: hisD (FK531_21285, A0A541AZB1)
  L-histidinol + 2 NAD(+) + H2O = L-histidine + 2 NADH + 3 H(+) [RHEA:20641]
